EMBL GEMs Marininema halotolerans DSM 45789: Histidine metabolism
Organism: Marininema halotolerans DSM 45789
11 reactions and 11 genes.
The model file names no subsystems; reactions are grouped by the subsystem or pathway that their identifiers have in BiGG, VMH, KEGG or MetaCyc, so a group may be only a fragment of its pathway.

1. Allantoate amidinohydrolase  reversible, EC 3.5.3.4
   Allantoate + H2O ⇌ (-)-Ureidoglycolate + Urea  (cytosol)

2. Histidinol-phosphate transaminase, EC 2.6.1.9
   L-Glutamate + 3-(Imidazol-4-yl)-2-oxopropyl phosphate → 2-Oxoglutarate + L-Histidinol phosphate  (cytosol)
   Genes: WP_091838269.1

3. Histidinol-phosphatase, EC 3.1.3.15
   H2O + L-Histidinol phosphate → L-Histidinol + Phosphate  (cytosol)
   Genes: WP_091834323.1

4. Histidinol dehydrogenase, EC 1.1.1.23
   H2O + L-Histidinol + 2 NAD+ → 3 H+ + L-Histidine + 2 NADH  (cytosol)
   Genes: WP_091832518.1

5. Histidase r, EC 4.3.1.3
   L-Histidine → Ammonium + Urocanate  (cytosol)
   Genes: WP_091835719.1

6. Urocanase, EC 4.2.1.49
   H2O + Urocanate → 4-Imidazolone-5-propanoate  (cytosol)
   Genes: WP_091835148.1

7. Imidazolonepropionase, EC 3.5.2.7
   H2O + 4-Imidazolone-5-propanoate → H+ + N-Formimidoyl-L-glutamate  (cytosol)
   Genes: WP_091835145.1

8. 1-(5-phosphoribosyl)-5-[(5-phosphoribosylamino)methylideneamino)imidazole-4-carboxamide isomerase, EC 5.3.1.16
   1-(5-Phosphoribosyl)-5-[(5-phosphoribosylamino)methylideneamino]imidazole-4-carboxamide ⇌ 5-[(5-phospho-1-deoxyribulos-1-ylamino)methylideneamino]-1-(5-phosphoribosyl)imidazole-4-carboxamide  (cytosol)
   Genes: WP_091832509.1

9. Phosphoribosylpyrophosphate synthetase, EC 2.7.6.1
   ATP + Alpha-D-Ribose 5-phosphate ⇌ AMP + H+ + 5-Phospho-alpha-D-ribose 1-diphosphate  (cytosol)
   Genes: WP_091833415.1 or WP_091837958.1

10. ATP phosphoribosyltransferase, EC 2.4.2.17
   ATP + 5-Phospho-alpha-D-ribose 1-diphosphate → Diphosphate + 1-(5-Phosphoribosyl)-ATP  (cytosol)
   Genes: WP_091832521.1

11. Phosphoribosyl-ATP pyrophosphatase, EC 3.6.1.31
   H2O + 1-(5-Phosphoribosyl)-ATP → H+ + Diphosphate + 1-(5-Phosphoribosyl)-AMP  (cytosol)
   Genes: WP_091832504.1

Genes: WP_091832521.1, WP_091835719.1, WP_091832518.1, WP_091834323.1, WP_091838269.1, WP_091835145.1, WP_091832504.1, WP_091832509.1, WP_091833415.1, WP_091837958.1, WP_091835148.1